L-arginine biosynthesis in Pseudohongiella spirulinae

Class: Amino-acid biosynthesis. Proteins placed by automatic annotation (unreviewed entries).

Sub-pathway: N(2)-acetyl-L-ornithine from L-glutamate
Step 1 of 4: amino-acid N-acetyltransferase (EC 2.3.1.1). Genes: argA (PS2015_150, A0A0S2K966)
  L-glutamate + acetyl-CoA = N-acetyl-L-glutamate + CoA + H(+) [RHEA:24292]
Step 1 of 4: amino-acid N-acetyltransferase (EC 2.3.1.1); glutamate N-acetyltransferase (EC 2.3.1.35). Genes: argJ (PS2015_2286, A0A0S2KF99)
  L-glutamate + acetyl-CoA = N-acetyl-L-glutamate + CoA + H(+) [RHEA:24292]
  N(2)-acetyl-L-ornithine + L-glutamate = N-acetyl-L-glutamate + L-ornithine [RHEA:15349]
Step 2 of 4: acetylglutamate kinase (EC 2.7.2.8). Genes: argB (PS2015_2978, A0A0S2KHD3)
  N-acetyl-L-glutamate + ATP = N-acetyl-L-glutamyl 5-phosphate + ADP [RHEA:14629]
Step 3 of 4: N-acetyl-gamma-glutamyl-phosphate reductase (EC 1.2.1.38). Genes: argC (PS2015_2490, A0A0S2KGF6)
  N-acetyl-L-glutamate 5-semialdehyde + phosphate + NADP(+) = N-acetyl-L-glutamyl 5-phosphate + NADPH + H(+) [RHEA:21588]
Step 4 of 4: acetylornithine transaminase (EC 2.6.1.11). Genes: argD (PS2015_1790, A0A0S2KDR0)
  N(2)-acetyl-L-ornithine + 2-oxoglutarate = N-acetyl-L-glutamate 5-semialdehyde + L-glutamate [RHEA:18049]

Sub-pathway: carbamoyl phosphate from bicarbonate
Step 1 of 1: carbamoyl-phosphate synthase (glutamine-hydrolyzing) (EC 6.3.5.5). Genes: carA (PS2015_2668, A0A0S2KGZ0)
  hydrogencarbonate + L-glutamine + 2 ATP + H2O = carbamoyl phosphate + L-glutamate + 2 ADP + phosphate + 2 H(+) [RHEA:18633]
  L-glutamine + H2O = L-glutamate + NH4(+) [RHEA:15889]
Step 1 of 1: carbamoyl-phosphate synthase (glutamine-hydrolyzing) (EC 6.3.5.5); carbamoyl-phosphate synthase (ammonia) (EC 6.3.4.16). Genes: carB (PS2015_2667, A0A0S2KGQ1)
  hydrogencarbonate + L-glutamine + 2 ATP + H2O = carbamoyl phosphate + L-glutamate + 2 ADP + phosphate + 2 H(+) [RHEA:18633]
  hydrogencarbonate + NH4(+) + 2 ATP = carbamoyl phosphate + 2 ADP + phosphate + 2 H(+) [RHEA:18029]

Sub-pathway: L-arginine from L-ornithine and carbamoyl phosphate
Step 2 of 3: argininosuccinate synthase (EC 6.3.4.5). Genes: argG (PS2015_1703, A0A0S2KE12)
  L-citrulline + L-aspartate + ATP = 2-(N(omega)-L-arginino)succinate + AMP + diphosphate + H(+) [RHEA:10932]
Step 3 of 3: argininosuccinate lyase (EC 4.3.2.1). Genes: argH (PS2015_427, A0A0S2KAA9)
  2-(N(omega)-L-arginino)succinate = fumarate + L-arginine [RHEA:24020]
